A KEGG organism pathway
Organism: Spiractinospora alimapuensis (Prokaryotes > Bacteria > Actinomycetota > Spiractinospora)
Genes are placed on KEGG's reference pathway by orthology. The organism may not use every step.

Reactions:
* L-Tyrosine <=> 3-(4-Hydroxyphenyl)pyruvate. L-Tyrosine + 2-Oxoglutarate <=> 3-(4-Hydroxyphenyl)pyruvate + L-Glutamate (R00734, EC 2.6.1.1, 2.6.1.9). Catalysed by aspartate aminotransferase: J4H86_09720, J4H86_19555; histidinol-phosphate aminotransferase: J4H86_04760, hisC (J4H86_16820), J4H86_24620.
* Prephenate => 3-(4-Hydroxyphenyl)pyruvate. Prephenate + NAD+ <=> 3-(4-Hydroxyphenyl)pyruvate + CO2 + NADH + H+ (R01728, EC 1.3.1.12). Catalysed by prephenate dehydrogenase: J4H86_04455.

The pathway described above: Novobiocin biosynthesis - Spiractinospora alimapuensis
KEGG pathway saiu00401
Class: Metabolism > Biosynthesis of other secondary metabolites
